EMBL GEMs Halonatronum saccharophilum DSM 13868: Central Metabolism
Organism: Halonatronum saccharophilum DSM 13868
3 reactions and 2 genes.
The model file names no subsystems; reactions are grouped by the subsystem or pathway that their identifiers have in BiGG, VMH, KEGG or MetaCyc, so a group may be only a fragment of its pathway.

reaction | equation | compartment | EC | gene rule | PMID
INS2D: Inositol 2-dehydrogenase | Myo-Inositol + Nicotinamide adenine dinucleotide -> H+ + Nicotinamide adenine dinucleotide - reduced + 2-Inosose | cytosol | 1.1.1.18 | WP_027340500.1 | -
OOR2r: 2-ketoglutarate ferredoxin oxidoreductase | 2-Oxoglutarate + Coenzyme A + Ferredoxin (oxidized form 4:2) -> CO2 + H+ + Succinyl-CoA + Ferredoxin (reduced form 4:2) | cytosol | - | - | -
OCOAT1: 3-oxoacid CoA-transferase (Succinyl-CoA: acetoacetate) | Acetoacetate + Succinyl-CoA -> Acetoacetyl-CoA + Succinate | cytosol | 2.8.3.5 | WP_027339816.1 | -